A KEGG organism pathway
Organism: Mariniblastus fucicola (Prokaryotes > Bacteria > Planctomycetota > Mariniblastus)
The steps and any description are KEGG's general ones. This genome's genes are matched to them by orthology.

[Reactions]
trans-Cinnamate => cis-3-(3-Carboxyethenyl)-3,5-cyclohexadiene-1,2-diol. trans-Cinnamate + Oxygen + NADH + H+ <=> cis-3-(3-Carboxyethenyl)-3,5-cyclohexadiene-1,2-diol + NAD+ (R06783, EC 1.14.12.19). Catalysed by 3-phenylpropionate/trans-cinnamate dioxygenase ferredoxin component: ndoA (MFFC18_29650).
Phenylacetic acid => Phenylacetyl-CoA. ATP + Phenylacetic acid + CoA <=> AMP + Diphosphate + Phenylacetyl-CoA (R02539, EC 6.2.1.30). Catalysed by phenylacetate-CoA ligase: paaK (MFFC18_40310).
Phenylpropanoate => cis-3-(Carboxy-ethyl)-3,5-cyclo-hexadiene-1,2-diol. Phenylpropanoate + Oxygen + NADH + H+ <=> cis-3-(Carboxy-ethyl)-3,5-cyclo-hexadiene-1,2-diol + NAD+ (R06782, EC 1.14.12.19). Catalysed by 3-phenylpropionate/trans-cinnamate dioxygenase ferredoxin component: ndoA.
Phenylpyruvate <=> L-Phenylalanine. L-Phenylalanine + 2-Oxoglutarate <=> Phenylpyruvate + L-Glutamate (R00694, EC 2.6.1.1). Catalysed by aspartate aminotransferase: aspC_1 (MFFC18_15770), MFFC18_42120; aspartate aminotransferase: aspC_2 (MFFC18_15950).
D-Phenylalanine => Phenylpyruvate. D-Phenylalanine + H2O + Quinone <=> Phenylpyruvate + Ammonia + Hydroquinone (R01374, EC 1.4.5.1). Catalysed by D-amino-acid dehydrogenase: dadA (MFFC18_23980).
Phenylpyruvate => 2-Hydroxyphenylacetate. Phenylpyruvate + Oxygen <=> 2-Hydroxyphenylacetate + CO2 (R01372, EC 1.13.11.27). Catalysed by 4-hydroxyphenylpyruvate dioxygenase: hpd (MFFC18_30900).
Phenylacetaldehyde <=> Phenylacetic acid. Phenylacetaldehyde + NAD+ + H2O <=> Phenylacetic acid + NADH + H+ (R02536, EC 1.2.1.39). Catalysed by phenylacetaldehyde dehydrogenase: feaB (MFFC18_05950).
L-Phenylalanine => 2-Phenylacetamide. L-Phenylalanine + Oxygen <=> 2-Phenylacetamide + CO2 (R00698, EC 1.11.1.21). Catalysed by catalase-peroxidase: katG_2 (MFFC18_48720), katG_1 (MFFC18_27240).
L-Phenylalanine => L-Tyrosine. Tetrahydrobiopterin + L-Phenylalanine + Oxygen <=> Dihydrobiopterin + L-Tyrosine + H2O (R01795, EC 1.14.16.1). Catalysed by phenylalanine-4-hydroxylase: phhA (MFFC18_35550).

This pathway is Phenylalanine metabolism - Mariniblastus fucicola.
KEGG pathway mff00360
Class: Metabolism > Amino acid metabolism
